Protein glycosylation in Oryza meyeriana var. granulata

Class: Protein modification. Proteins placed by automatic annotation (unreviewed entries).

Member: alpha-1,3-mannosyl-glycoprotein 2-beta-N-acetylglucosaminyltransferase (EC 2.4.1.101). Genes: E2562_025616 (A0A6G1FC72)
  N(4)-(alpha-D-Man-(1->3)-[alpha-D-Man-(1->3)-[alpha-D-Man-(1->6)]-alpha-D-Man-(1->6)]-beta-D-Man-(1->4)-beta-D-GlcNAc-(1->4)-beta-D-GlcNAc)-L-asparaginyl-[protein] (N-glucan mannose isomer 5A1,2) + UDP-N-acetyl-alpha-D-glucosamine = N(4)-{beta-D-GlcNAc-(1->2)-alpha-D-Man-(1->3)-[alpha-D-Man-(1->3)-[alpha-D-Man-(1->6)]-alpha-D-Man-(1->6)]-beta-D-Man-(1->4)-beta-D-GlcNAc-(1->4)-beta-D-GlcNAc}-L-asparaginyl-[protein] + UDP + H(+) [RHEA:11456]
Member: alpha-1,6-mannosyl-glycoprotein 2-beta-N-acetylglucosaminyltransferase (EC 2.4.1.143). Genes: E2562_002424 (A0A6G1F2J9)
  an N(4)-{beta-D-GlcNAc-(1->2)-alpha-D-Man-(1->3)-[alpha-D-Man-(1->6)]-beta-D-Man-(1->4)-beta-D-GlcNAc-(1->4)-beta-D-GlcNAc}-L-asparaginyl-[protein] + UDP-N-acetyl-alpha-D-glucosamine = N(4)-{beta-D-GlcNAc-(1->2)-alpha-D-Man-(1->3)-[beta-D-GlcNAc-(1->2)-alpha-D-Man-(1->6)]-beta-D-Man-(1->4)-beta-D-GlcNAc-(1->4)-beta-D-GlcNAc}-L-asparaginyl-[protein] + UDP + H(+) [RHEA:12941]
Member: UDP-N-acetylglucosamine--dolichyl-phosphate N-acetylglucosaminephosphotransferase (EC 2.7.8.15). Genes: E2562_015872 (A0A6G1D4Q7)
  a di-trans,poly-cis-dolichyl phosphate + UDP-N-acetyl-alpha-D-glucosamine = an N-acetyl-alpha-D-glucosaminyl-diphospho-di-trans,poly-cis-dolichol + UMP [RHEA:13289]
Member: dolichyl-phosphate beta-D-mannosyltransferase (EC 2.4.1.83). Genes: E2562_005433 (A0A6G1DF40)
  a di-trans,poly-cis-dolichyl phosphate + GDP-alpha-D-mannose = a di-trans,poly-cis-dolichyl beta-D-mannosyl phosphate + GDP [RHEA:21184]
Member: dolichyl-diphosphooligosaccharide--protein glycotransferase (EC 2.4.99.18). Genes: E2562_005168 (A0A6G1BT88), E2562_005172 (A0A6G1BTL7), E2562_015591 (A0A6G1EL75)
  a di-trans,poly-cis-dolichyl diphosphooligosaccharide + L-asparaginyl-[protein] = N(4)-(oligosaccharide-(1->4)-N-acetyl-beta-D-glucosaminyl-(1->4)-N-acetyl-beta-D-glucosaminyl)-L-asparaginyl-[protein] + a di-trans,poly-cis-dolichyl diphosphate + H(+) [RHEA:22980]
Member: GDP-Man:Man2GlcNAc2-PP-dolichol alpha-1,6-mannosyltransferase (EC 2.4.1.257); GDP-Man:Man1GlcNAc2-PP-dolichol alpha-1,3-mannosyltransferase (EC 2.4.1.132). Genes: E2562_006107 (A0A6G1EVN5)
  an alpha-D-Man-(1->3)-beta-D-Man-(1->4)-beta-D-GlcNAc-(1->4)-alpha-D-GlcNAc-diphospho-di-trans,poly-cis-dolichol + GDP-alpha-D-mannose = an alpha-D-Man-(1->3)-[alpha-D-Man-(1->6)]-beta-D-Man-(1->4)-beta-D-GlcNAc-(1->4)-alpha-D-GlcNAc-diphospho-di-trans,poly-cis-dolichol + GDP + H(+) [RHEA:29519]
  a beta-D-Man-(1->4)-beta-D-GlcNAc-(1->4)-alpha-D-GlcNAc-diphospho-di-trans,poly-cis-dolichol + GDP-alpha-D-mannose = an alpha-D-Man-(1->3)-beta-D-Man-(1->4)-beta-D-GlcNAc-(1->4)-alpha-D-GlcNAc-diphospho-di-trans,poly-cis-dolichol + GDP + H(+) [RHEA:29515]
Member: GDP-Man:Man3GlcNAc2-PP-dolichol alpha-1,2-mannosyltransferase (EC 2.4.1.131). Genes: E2562_002405 (A0A6G1BIE5)
  an alpha-D-Man-(1->3)-[alpha-D-Man-(1->6)]-beta-D-Man-(1->4)-beta-D-GlcNAc-(1->4)-alpha-D-GlcNAc-diphospho-di-trans,poly-cis-dolichol + 2 GDP-alpha-D-mannose = an alpha-D-Man-(1->2)-alpha-D-Man-(1->2)-alpha-D-Man-(1->3)-[alpha-D-Man-(1->6)]-beta-D-Man-(1->4)-beta-D-GlcNAc-(1->4)-alpha-D-GlcNAc-diphospho-di-trans,poly-cis-dolichol + 2 GDP + 2 H(+) [RHEA:29523]
Member: polyprenal reductase (EC 1.3.1.94). Genes: E2562_009876 (A0A6G1BSY9)
  a di-trans,poly-cis-dolichal + NADP(+) = a di-trans,poly-cis-polyprenal + NADPH + H(+) [RHEA:80727]
Other members. Genes: E2562_023705 (A0A6G1BN23), E2562_029692 (A0A6G1C0W7), E2562_009334 (A0A6G1CDN0), E2562_007248 (A0A6G1CDZ7), E2562_019533 (A0A6G1CFL0), E2562_032103 (A0A6G1CK27), E2562_032640 (A0A6G1CK97), E2562_003618 (A0A6G1CMH6), E2562_003494 (A0A6G1CN55), E2562_006213 (A0A6G1CNT9), E2562_011842 (A0A6G1CPC5), E2562_006229 (A0A6G1CPL9), E2562_015516 (A0A6G1CQ74), E2562_011519 (A0A6G1D281), E2562_014699 (A0A6G1D326), E2562_008227 (A0A6G1DFE4), E2562_008228 (A0A6G1DG06), E2562_008231 (A0A6G1DI07), E2562_018940 (A0A6G1DJS7), E2562_018942 (A0A6G1DJW0), E2562_020243 (A0A6G1DLX9), E2562_026503 (A0A6G1DMN5), E2562_039167 (A0A6G1DTI6), E2562_007567 (A0A6G1DUG4), E2562_007538 (A0A6G1DXQ5), E2562_026170 (A0A6G1E303), E2562_032495 (A0A6G1E5S4), E2562_032497 (A0A6G1E7T5), E2562_009783 (A0A6G1EA14), E2562_030036 (A0A6G1EE92), E2562_014954 (A0A6G1EJ64), E2562_022102 (A0A6G1ENT9), E2562_026880 (A0A6G1EPK6), E2562_028547 (A0A6G1EQW5), E2562_011094 (A0A6G1EWG8), E2562_002505 (A0A6G1F2L2), E2562_002503 (A0A6G1F2L4), E2562_002504 (A0A6G1F2M2), E2562_002506 (A0A6G1F2T2), E2562_008641 (A0A6G1F5F9), E2562_019309 (A0A6G1FAD9), E2562_031046 (A0A6G1FE90), E2562_036364 (A0A6G1FGC9)
